L-histidine biosynthesis in Streptomyces bathyalis

Class: Amino-acid biosynthesis. Proteins placed by automatic annotation (unreviewed entries).

Sub-pathway: L-histidine from 5-phospho-alpha-D-ribose 1-diphosphate
Step 1 of 9: ATP phosphoribosyltransferase (EC 2.4.2.17). Genes: hisG (G4Z16_29800, A0A7T1TBJ5)
  1-(5-phospho-beta-D-ribosyl)-ATP + diphosphate = 5-phospho-alpha-D-ribose 1-diphosphate + ATP [RHEA:18473]
Step 2 of 9: phosphoribosyl-ATP diphosphatase (EC 3.6.1.31). Genes: hisE (G4Z16_29795, A0A7T1TBH0)
  1-(5-phospho-beta-D-ribosyl)-ATP + H2O = 1-(5-phospho-beta-D-ribosyl)-5'-AMP + diphosphate + H(+) [RHEA:22828]
Step 3 of 9: phosphoribosyl-AMP cyclohydrolase (EC 3.5.4.19); phosphoribosyl-ATP diphosphatase (EC 3.6.1.31). Genes: hisI (G4Z16_26510, A0A7T1TAG1)
  1-(5-phospho-beta-D-ribosyl)-5'-AMP + H2O = 1-(5-phospho-beta-D-ribosyl)-5-[(5-phospho-beta-D-ribosylamino)methylideneamino]imidazole-4-carboxamide [RHEA:20049]
  1-(5-phospho-beta-D-ribosyl)-ATP + H2O = 1-(5-phospho-beta-D-ribosyl)-5'-AMP + diphosphate + H(+) [RHEA:22828]
Step 4 of 9: 1-(5-phosphoribosyl)-5-[(5-phosphoribosylamino)methylideneamino]imidazole-4-carboxamide isomerase (EC 5.3.1.16); phosphoribosylanthranilate isomerase (EC 5.3.1.24). Genes: priA (G4Z16_26435, A0A7T1TDK1)
  1-(5-phospho-beta-D-ribosyl)-5-[(5-phospho-beta-D-ribosylamino)methylideneamino]imidazole-4-carboxamide = 5-[(5-phospho-1-deoxy-D-ribulos-1-ylimino)methylamino]-1-(5-phospho-beta-D-ribosyl)imidazole-4-carboxamide [RHEA:15469]
  N-(5-phospho-beta-D-ribosyl)anthranilate = 1-(2-carboxyphenylamino)-1-deoxy-D-ribulose 5-phosphate [RHEA:21540]
Step 5 of 9: imidazole glycerol-phosphate synthase (EC 4.3.2.10). Genes: hisF (G4Z16_26445, A0A7T1WU81)
  5-[(5-phospho-1-deoxy-D-ribulos-1-ylimino)methylamino]-1-(5-phospho-beta-D-ribosyl)imidazole-4-carboxamide + L-glutamine = D-erythro-1-(imidazol-4-yl)glycerol 3-phosphate + 5-amino-1-(5-phospho-beta-D-ribosyl)imidazole-4-carboxamide + L-glutamate + H(+) [RHEA:24793]
Step 5 of 9: imidazole glycerol-phosphate synthase (EC 4.3.2.10); glutaminase (EC 3.5.1.2). Genes: hisH (G4Z16_26430, A0A7T1TAF5)
  5-[(5-phospho-1-deoxy-D-ribulos-1-ylimino)methylamino]-1-(5-phospho-beta-D-ribosyl)imidazole-4-carboxamide + L-glutamine = D-erythro-1-(imidazol-4-yl)glycerol 3-phosphate + 5-amino-1-(5-phospho-beta-D-ribosyl)imidazole-4-carboxamide + L-glutamate + H(+) [RHEA:24793]
  L-glutamine + H2O = L-glutamate + NH4(+) [RHEA:15889]
Step 6 of 9: imidazoleglycerol-phosphate dehydratase (EC 4.2.1.19). Genes: hisB (G4Z16_26425, A0A7T1TDP4)
  D-erythro-1-(imidazol-4-yl)glycerol 3-phosphate = 3-(imidazol-4-yl)-2-oxopropyl phosphate + H2O [RHEA:11040]
Step 7 of 9: histidinol-phosphate transaminase (EC 2.6.1.9). Genes: hisC (G4Z16_26420, A0A7T1TAF1)
  L-histidinol phosphate + 2-oxoglutarate = 3-(imidazol-4-yl)-2-oxopropyl phosphate + L-glutamate [RHEA:23744]
Step 8 of 9: histidinol-phosphatase (EC 3.1.3.15); inositol-phosphate phosphatase (EC 3.1.3.25). Genes: hisN (G4Z16_10050, A0A7T1T5D8)
  L-histidinol phosphate + H2O = L-histidinol + phosphate [RHEA:14465]
  a myo-inositol phosphate + H2O = myo-inositol + phosphate [RHEA:24056]
Step 9 of 9: histidinol dehydrogenase (EC 1.1.1.23). Genes: hisD (G4Z16_26415, A0A7T1TAK0)
  L-histidinol + 2 NAD(+) + H2O = L-histidine + 2 NADH + 3 H(+) [RHEA:20641]
